Organism: Triticum turgidum
Source: MapMan bin assignment (PLAZA 5.0)

Component (2):
TRITD1Av1G184730, TRITD1Bv1G173150

Component (2):
TRITD7Av1G011650, TRITD4Av1G251320

MapMan bin: External stimuli response > symbiont > symbiosis signalling pathway > CCaMK-IPD3 kinase complex
Identifier: 26.10.1.5
Parent bin: External stimuli response > symbiont > symbiosis signalling pathway
Child terms with annotated genes: External stimuli response > symbiont > symbiosis signalling pathway > CCaMK-IPD3 kinase complex > component CCaMK (2); External stimuli response > symbiont > symbiosis signalling pathway > CCaMK-IPD3 kinase complex > component IPD3/CYCLOPS (2)
